3,4-dihydroxybenzoate biosynthesis in Paraburkholderia graminis C4D1M

Class: Aromatic compound metabolism. Proteins placed by automatic annotation (unreviewed entries).

Sub-pathway: 3,4-dihydroxybenzoate from 3-dehydroquinate
Step 2 of 2: 3-dehydroshikimate dehydratase (EC 4.2.1.118). Genes: BgramDRAFT_6155 (B1G9W8)
  3-dehydroshikimate = 3,4-dihydroxybenzoate + H2O [RHEA:24848]
